Cysteine degradation

Organism: Corchorus capsularis
Source: Plant Reactome R-CCP-1119612; GO: L-cysteine catabolic process (GO:0019448)

Inferred computationally, by protein orthology, from the curated rice pathway; names of forms and residue numbers follow that pathway's proteins.

Parent pathway: Amino acid catabolism

Steps (the source gives no order; links and order are inferred where one step's product is used by another):

Reaction 1: Formation of sulfite
Equation: S-sulfanylglutathione + H2O + O2 => sulfite(2-) + GSH
Location: mitochondrial matrix
Catalyst: Homologues of Sulfur dioxygenase, sulfur dioxygenase activity (EC 1.13.11.18)
Where:
  GSH = glutathione
  Homologues of Sulfur dioxygenase = any of CCACVL1_05314, CCACVL1_16568
Followed by: step 2

Reaction 2: Conversion of sulfite to sulfate
Equation: H2O + sulfite(2-) + O2 => H2O2 + SO4(2-)
Location: mitochondrial matrix
Catalyst: CCACVL1_10241, sulfite oxidase activity (EC 1.8.3.1)
Where:
  SO4(2-) = sulfate

Reaction 3: Conversion of L-Cys to L-Ala
Equation: a protein L-cysteine + L-Cys => L-Ala + a protein-S-sulfanylcysteine
Location: mitochondrial matrix
Catalyst: CCACVL1_26584, cysteine desulfurase activity (EC 2.8.1.7)
Where:
  L-Cys = L-cysteine zwitterion
  L-Ala = L-alanine zwitterion

Reaction 4: Conversion of L-Cys to sulfide
Equation: H2O + L-Cys => NH3 + PYR + S(2-)
Location: cytosol
Catalyst: CCACVL1_22029, L-cysteine desulfhydrase activity (EC 4.4.1.1)
Where:
  PYR = pyruvate
  S(2-) = sulfide(2-)

Reaction 5: Conversion of 3-mercaptopyruvate to pyruvate
Equation: 3MPYR + HCN => HSCN + PYR
Location: mitochondrial matrix
Catalyst: CCACVL1_10634 [cytosol], 3-mercaptopyruvate sulfurtransferase activity (EC 2.8.1.2)
Where:
  3MPYR = 3-mercaptopyruvate
  HCN = hydrogen cyanide
  HSCN = thiocyanate

Genes (6): CCACVL1_05314, CCACVL1_10241, CCACVL1_10634, CCACVL1_16568, CCACVL1_22029, CCACVL1_26584